Pathway: Cytokine-cytokine receptor interaction - Fulmarus glacialis (Northern fulmar)
KEGG pathway fga04060
Organism: Fulmarus glacialis (Northern fulmar) (Eukaryotes > Animals > Birds > other Neoaves)
The steps and any description are KEGG's general ones. This genome's genes are matched to them by orthology.
Class: Environmental Information Processing > Signaling molecules and interaction

## Interactions and regulation (reference wiring, genes placed by orthology)
- IL6 activates CSF3R.
- 104075839 [IFNA]/104076431 [IFNA] activates the complex of 104071885 [IFNAR2] + IFNAR1.
- CCL19 activates ACKR4 and CCR7.
- 104071183 [IL8] group (104071183 [IL8], 104071853 [IL8], 104079779 [IL8], 104080844 [IL8]) activates 104077932 [CXCR2].
- IL4 activates the complex of IL4R + IL2RG.
- 104080603 [IL7] activates the complex of IL7R + IL2RG.
- IL12A/IL12B activates 104082638 [IL12RB2].
- 104078379 [IFNB] activates the complex of 104071885 [IFNAR2] + IFNAR1.
- IFNG activates the complex of IFNGR2 + IFNGR1.
- FASLG activates 104072982 [TNFRSF6B] and 104078869 [TNFRSF6].
- TGFB2 is linked to the complex of 104083831 [TGFBR1] + 104083132 [TGFBR2]/104083682 [TGFBR2] (relation type not given).
- TGFB3 is linked to the complex of 104083831 [TGFBR1] + 104083132 [TGFBR2]/104083682 [TGFBR2] and 104083132 [TGFBR2]/104083682 [TGFBR2] (relation type not given).
- BMP2/104070873 [BMP2]/104079232 [BMP2] activates the complex of BMPR1A + ACVR2A, the complex of BMPR1A + ACVR2B, the complex of BMPR1A + BMPR2, the complex of ACVR2A + BMPR1B, the complex of BMPR1B + ACVR2B and the complex of BMPR2 + BMPR1B.
- 104077613 [BMP4] activates the complex of BMPR1A + ACVR2A, the complex of BMPR1A + ACVR2B, the complex of BMPR1A + BMPR2, the complex of ACVR2A + BMPR1B, the complex of BMPR1B + ACVR2B and the complex of BMPR2 + BMPR1B.
- GDF5 activates the complex of BMPR1A + ACVR2A, the complex of BMPR1A + ACVR2B, the complex of BMPR1A + BMPR2, the complex of ACVR2A + BMPR1B, the complex of BMPR1B + ACVR2B and the complex of BMPR2 + BMPR1B.
- 104071510 [CCL17] activates CCR4.
- 104083375 [CCL5] activates CCR4.
- 104077493 [IL9] activates IL2RG.
- IL15 activates the complex of IL15RA + IL2RG + IL2RB.
- 104075014 [IL1B] activates the complex of IL1RAP + IL36R and 104077021 [IL1R2].
- 104073899 [TNFSF15] activates 104072982 [TNFRSF6B].
- 104071065 [TNFSF10] activates 104076004 [TNFRSF10A_B].
- GDF2 is linked to ACVR2A and BMPR2 (relation type not given).
- BMP10 is linked to ACVR2A and BMPR2 (relation type not given).
- BMP3 is linked to ACVR2B (relation type not given).
- 104074847 [BMP15] activates the complex of BMPR2 + BMPR1B.
- 104082067 [CXCL13] activates CXCR5.
- CXCL12 activates CXCR4 and ACKR3.
- IL18 activates the complex of IL18RAP + IL18R1.
- EDA activates EDAR.
- GDF10 is linked to the complex of ACVR1B + ACVR2A (relation type not given).
- 104075613 [IL5] activates IL5RA.
- IL4 activates IL4R, the complex of IL13RA1 + IL4R and the complex of IL4R + IL13RA2.
- 104080651 [IL17A] activates IL17RA.
- TNFSF11 activates TNFRSF11B and TNFRSF11A.
- 104073901 [TNFSF8] activates TNFRSF8.
- INHBA is linked to the complex of ACVR1B + ACVR2A and the complex of ACVR1B + ACVR2B (relation type not given).
- INHBB is linked to the complex of ACVR1B + ACVR2A, the complex of ACVR1B + ACVR2B, the complex of ACVR1C + ACVR2A and the complex of ACVR1C + ACVR2B (relation type not given).
- 104075259 [GDF1] is linked to the complex of ACVR1B + ACVR2A, the complex of ACVR1B + ACVR2B, the complex of ACVR1C + ACVR2A and the complex of ACVR1C + ACVR2B (relation type not given).
- 104080206 [NODAL] is linked to the complex of ACVR1B + ACVR2A, the complex of ACVR1B + ACVR2B, the complex of ACVR1C + ACVR2A and the complex of ACVR1C + ACVR2B (relation type not given).
- MSTN activates the complex of 104083831 [TGFBR1] + ACVR2B and the complex of ACVR1B + ACVR2B.
- BMP5 activates the complex of ACVR2A + ACVR1, the complex of ACVR1 + ACVR2B, the complex of BMPR2 + ACVR1, the complex of BMPR1A + ACVR2A, the complex of BMPR1A + ACVR2B, the complex of BMPR1A + BMPR2, the complex of BMPR1B + ACVR2A, the complex of BMPR1B + ACVR2B and the complex of BMPR2 + BMPR1B.
- BMP6 activates the complex of ACVR2A + ACVR1, the complex of ACVR1 + ACVR2B, the complex of BMPR2 + ACVR1, the complex of BMPR1A + ACVR2A, the complex of BMPR1A + ACVR2B, the complex of BMPR1A + BMPR2, the complex of BMPR1B + ACVR2A, the complex of BMPR1B + ACVR2B and the complex of BMPR2 + BMPR1B.
- BMP7 activates the complex of ACVR2A + ACVR1, the complex of ACVR1 + ACVR2B, the complex of BMPR2 + ACVR1, the complex of BMPR1A + ACVR2A, the complex of BMPR1A + ACVR2B, the complex of BMPR1A + BMPR2, the complex of BMPR1B + ACVR2A, the complex of BMPR1B + ACVR2B and the complex of BMPR2 + BMPR1B.
- 104071655 [XCL] activates XCR1.
- IL10 activates the complex of 104069953 [IL10RB] + IL10RA.
- 104080652 [IL17F] activates IL17RA.
- CD40LG activates 104084243 [TNFRSF5].
- GDF9 is linked to the complex of ACVR1B + BMPR2 (relation type not given).
- CCL20 activates CCR6.
- 104073978 [CX3CL1] activates CX3CR1.
- 104072034 [GH] activates GHR.
- PRL activates PRLR/104072019 [PRLR].
- 104080474 [IL20] activates the complex of IL20RA + IL20RB and IL20RB.
- IL22 activates 104069953 [IL10RB].
- IL16 activates 104075452 [CD4].
- TNFSF13B/104079764 [TNFSF13B] activates TNFRSF17, TNFRSF13B and 104082432 [TNFRSF13C].
- CSF1 activates CSF1R.

## Genes
- CCL19 (104076481): C-C motif chemokine 19 [K05512]
- 104075188: C-C motif chemokine 4-like [K12964]
- 104075190: C-C motif chemokine 4 homolog [K12964]
- 104071510: C-C motif chemokine 5-like [K21083]
- 104083375: C-C motif chemokine 5-like [K12499]
- CCL20 (104071527): C-C motif chemokine 20 [K14625]
- 104071183: interleukin-8-like [K10030]
- 104071853: interleukin-8 [K10030]
- 104079779: interleukin-8-like [K10030]
- 104080844: interleukin-8-like [K10030]
- 104082067: interleukin-8-like [K10032]
- CXCL12 (104074807): stromal cell-derived factor 1 [K10031]
- CXCL14 (104071878): C-X-C motif chemokine 14 [K10033]
- 104071655: lymphotactin-like [K05507]
- 104073978: endochitinase A-like [K05508]
- IL4 (104079596): interleukin-4 [K05430]
- 104080603: interleukin-7-like [K05431]
- 104077493: uncharacterized protein LOC104077493 [K05432]
- IL15 (104079230): interleukin-15 [K05433]
- 104075613: interleukin-5-like [K05428]
- 104072034: somatotropin [K05438]
- PRL (104071838): prolactin [K05439]
- THPO (104072603): LOW QUALITY PROTEIN: thrombopoietin [K06854]
- IL6 (104076983): interleukin-6 [K05405]
- IL12A (104082263): interleukin-12 subunit alpha [K05406]
- IL12B (104069678): interleukin-12 subunit beta [K05425]
- IL10 (104080473): interleukin-10 [K05443]
- 104080474: interleukin-20-like [K22667]
- IL22 (104076438): interleukin-22 [K05445]
- 104075839: interferon epsilon-like [K05414]
- 104076431: interferon alpha-4-like [K05414]
- 104078379: interferon-like [K05415]
- IFNG (104076437): interferon gamma [K04687]
- 104075014: interleukin-1 receptor antagonist protein-like [K04519]
- IL18 (104071435): interleukin-18 isoform X1 [K05482]
- 104080651: interleukin-17A-like [K05489]
- 104080652: interleukin-17F-like [K05494]
- IL17B (104078896): LOW QUALITY PROTEIN: interleukin-17B [K05490]
- IL17D (104079295): interleukin-17D [K05492]
- IL16 (104080286): pro-interleukin-16 [K22628]
- CSF1 (104077581): macrophage colony-stimulating factor 1 [K05453]
- FASLG (104070358): tumor necrosis factor ligand superfamily member 6 [K04389]
- 104073899: tumor necrosis factor ligand superfamily member 15-like [K05478]
- 104071065: LOW QUALITY PROTEIN: tumor necrosis factor ligand superfamily member 10-like [K04721]
- EDA (104073921): ectodysplasin-A [K05480]
- NGF (104078792): beta-nerve growth factor [K02582]
- TNFSF11 (104079157): LOW QUALITY PROTEIN: tumor necrosis factor ligand superfamily member 11 [K05473]
- 104073901: tumor necrosis factor ligand superfamily member 8-like [K05471]
- CD40LG (104077747): CD40 ligand [K03161]
- TNFSF13B (104071786): tumor necrosis factor ligand superfamily member 13B [K05476]
- 104079764: uncharacterized protein LOC104079764 [K05476]
- TGFB2 (104077136): transforming growth factor beta-2 [K13376]
- TGFB3 (104084011): transforming growth factor beta-3 [K13377]
- GDF2 (104073578): LOW QUALITY PROTEIN: growth/differentiation factor 2 [K05503]
- BMP10 (104073360): bone morphogenetic protein 10 [K22670]
- BMP3 (104075970): bone morphogenetic protein 3 [K05496]
- GDF10 (104073579): bone morphogenetic protein 3B [K22674]
- MSTN (104077210): growth/differentiation factor 8 isoform X1 [K05497]
- INHBA (104084251): inhibin beta A chain [K04667]
- INHBB (104073285): inhibin beta B chain [K22687]
- 104075259: derriere protein-like [K05495]
- 104080206: LOW QUALITY PROTEIN: nodal homolog [K04666]
- GDF9 (104076845): growth/differentiation factor 9 [K22673]
- 104075294: inhibin beta C chain-like [K22688]
- 104083454: inhibin beta C chain-like [K22689]
- 104070873: bone morphogenetic protein 2-A-like [K21283]
- 104079232: bone morphogenetic protein 2-like [K21283]
- BMP2 (104080408): bone morphogenetic protein 2 [K21283]
- 104077613: bone morphogenetic protein 4-like [K04662]
- GDF5 (104071717): growth/differentiation factor 5 [K04664]
- 104074847: LOW QUALITY PROTEIN: bone morphogenetic protein 15-like [K05498]
- BMP5 (104077006): bone morphogenetic protein 5 [K04663]
- BMP6 (104071708): bone morphogenetic protein 6 [K16620]
- BMP7 (104084079): bone morphogenetic protein 7 [K16621]
- CCR8 (104073247): C-C chemokine receptor type 8 [K04183]
- 104080676: LOW QUALITY PROTEIN: C-C chemokine receptor type 8-like [K04183]
- CCR9 (104075453): C-C chemokine receptor type 9 [K04184]
- ACKR4 (104071947): atypical chemokine receptor 4 [K04186]
- CCR7 (104083568): LOW QUALITY PROTEIN: C-C chemokine receptor type 7 [K04182]
- CCR4 (104073245): C-C chemokine receptor type 4 [K04179]
- CCR6 (104073696): C-C chemokine receptor type 6 [K04181]
- 104077932: LOW QUALITY PROTEIN: C-X-C chemokine receptor type 2-like [K05050]
- CXCR5 (104077556): C-X-C chemokine receptor type 5 [K04190]
- CXCR4 (104072040): C-X-C chemokine receptor type 4 [K04189]
- ACKR3 (104080952): atypical chemokine receptor 3 [K04304]
- CXCR6 (104079800): C-X-C chemokine receptor type 6 [K04191]
- XCR1 (104076908): chemokine XC receptor 1 [K04193]
- CX3CR1 (104073246): CX3C chemokine receptor 1 [K04192]
- 104072843: LOW QUALITY PROTEIN: interleukin-2 receptor subunit alpha-like [K05068]
- IL2RB (104083494): interleukin-2 receptor subunit beta [K05069]
- IL2RG (104081348): cytokine receptor common subunit gamma [K05070]
- IL4R (104083358): interleukin-4 receptor subunit alpha [K05071]
- IL7R (104084162): interleukin-7 receptor subunit alpha [K05072]
- IL15RA (104076475): interleukin-15 receptor subunit alpha [K05074]
- IL21R (104073756): interleukin-21 receptor [K05075]
- 104076515: cytokine receptor-like factor 2 [K05078]
- IL5RA (104075740): interleukin-5 receptor subunit alpha [K05067]
- 104079426: LOW QUALITY PROTEIN: granulocyte-macrophage colony-stimulating factor receptor subunit alpha-like [K05066]
- IL13RA1 (104071924): interleukin-13 receptor subunit alpha-1 [K05076]
- IL13RA2 (104079159): interleukin-13 receptor subunit alpha-2 [K05077]
- GHR (104075482): growth hormone receptor [K05080]
- 104072019: prolactin receptor [K05081]
- PRLR (104073400): prolactin receptor [K05081]
- LEPR (104082526): LOW QUALITY PROTEIN: leptin receptor [K05062]
- CSF3R (104070239): granulocyte colony-stimulating factor receptor [K05060]
- IL11RA (104072648): interleukin-11 receptor subunit alpha [K05056]
- 104082638: LOW QUALITY PROTEIN: interleukin-12 receptor subunit beta-2-like [K05064]
- IL31RA (104072774): interleukin-31 receptor subunit alpha [K22630]
- CNTFR (104073780): ciliary neurotrophic factor receptor subunit alpha [K05059]
- LIFR (104078338): leukemia inhibitory factor receptor [K05058]
- 104077761: oncostatin-M-specific receptor subunit beta-like [K05057]
- IL10RA (104082131): interleukin-10 receptor subunit alpha [K05134]
- 104069953: interleukin-10 receptor subunit beta-like [K05135]
- IL20RA (104070444): interleukin-20 receptor subunit alpha [K05136]
- IL20RB (104079457): interleukin-20 receptor subunit beta [K05137]
- IFNAR1 (104079982): interferon alpha/beta receptor 1 [K05130]
- 104071885: interferon alpha/beta receptor 2-like [K05131]
- IFNGR1 (104075141): LOW QUALITY PROTEIN: interferon gamma receptor 1 [K05132]
- IFNGR2 (104070905): interferon gamma receptor 2 [K05133]
- IL36R (104080987): interleukin-1 receptor-like 2 [K04386]
- IL1RAP (104081140): interleukin-1 receptor accessory protein [K04723]
- 104077021: interleukin-1 receptor type 2-like [K04387]
- 104069647: interleukin-1 receptor type 1-like [K05172]
- IL18R1 (104073261): interleukin-18 receptor 1 [K05173]
- IL18RAP (104073270): interleukin-18 receptor accessory protein [K05174]
- IL33R (104076251): interleukin-1 receptor-like 1 [K05171]
- IL17RA (104071798): interleukin-17 receptor A [K05164]
- 104075452: T-cell surface glycoprotein CD4-like [K06454]
- CSF1R (104074291): macrophage colony-stimulating factor 1 receptor [K05090; EC 2.7.10.1]
- 104078328: tumor necrosis factor receptor superfamily member 1A-like [K03158]
- TNFRSF1B (104069135): tumor necrosis factor receptor superfamily member 1B [K05141]
- 104072982: tumor necrosis factor receptor superfamily member 6B-like [K05143]
- 104078869: tumor necrosis factor receptor superfamily member 6-like [K04390]
- 104076004: tumor necrosis factor receptor superfamily member 10B-like [K04722]
- TNFRSF21 (104083179): tumor necrosis factor receptor superfamily member 21 [K05157]
- EDAR (104083045): tumor necrosis factor receptor superfamily member EDAR isoform X1 [K05162]
- TNFRSF11B (104077711): tumor necrosis factor receptor superfamily member 11B [K05148]
- TNFRSF11A (104084051): tumor necrosis factor receptor superfamily member 11A [K05147]
- TNFRSF8 (104071233): tumor necrosis factor receptor superfamily member 8 [K05145]
- 104084243: tumor necrosis factor receptor superfamily member 5-like [K03160]
- TNFRSF4 (104072048): tumor necrosis factor receptor superfamily member 4 [K05142]
- TNFRSF18 (104081934): tumor necrosis factor receptor superfamily member 18 [K05154]
- TNFRSF17 (104070233): tumor necrosis factor receptor superfamily member 17 [K05153]
- TNFRSF13B (104078821): tumor necrosis factor receptor superfamily member 13B [K05150]
- 104082432: tumor necrosis factor receptor superfamily member 13C-like [K05151]
- TNFRSF19 (104069390): tumor necrosis factor receptor superfamily member 19 [K05155]
- 104071491: RELT-like protein 1 [K26541]
- RELL2 (104081575): RELT-like protein 2 [K26541]
- 104083831: TGF-beta receptor type-1 [K04674; EC 2.7.11.30]
- 104083132: TGF-beta receptor type-2-like [K04388; EC 2.7.11.30]
- 104083682: TGF-beta receptor type-2 [K04388; EC 2.7.11.30]
- ACVR2A (104083027): activin receptor type-2A [K04670; EC 2.7.11.30]
- BMPR2 (104081825): bone morphogenetic protein receptor type-2 [K04671; EC 2.7.11.30]
- ACVR2B (104072728): activin receptor type-2B [K13596; EC 2.7.11.30]
- ACVR1B (104078950): LOW QUALITY PROTEIN: activin receptor type-1B [K13567; EC 2.7.11.30]
- ACVR1C (104076948): activin receptor type-1C [K13568; EC 2.7.11.30]
- ACVR1 (104070962): activin receptor type-1 [K04675; EC 2.7.11.30]
- BMPR1A (104077480): bone morphogenetic protein receptor type-1A [K04673; EC 2.7.11.30]
- BMPR1B (104084046): bone morphogenetic protein receptor type-1B [K13578; EC 2.7.11.30]
